L-arginine biosynthesis in Shewanella pealeana ATCC 700345

Class: Amino-acid biosynthesis. Proteins placed by automatic annotation (unreviewed entries).

Sub-pathway: N(2)-acetyl-L-ornithine from L-glutamate
Step 1 of 4: amino-acid N-acetyltransferase (EC 2.3.1.1). Genes: argA (Spea_3834, A8H9A7)
  L-glutamate + acetyl-CoA = N-acetyl-L-glutamate + CoA + H(+) [RHEA:24292]
Step 4 of 4: acetylornithine transaminase (EC 2.6.1.11). Genes: argD (Spea_3516, A8H8E2)
  N(2)-acetyl-L-ornithine + 2-oxoglutarate = N-acetyl-L-glutamate 5-semialdehyde + L-glutamate [RHEA:18049]

Sub-pathway: carbamoyl phosphate from bicarbonate
Step 1 of 1: carbamoyl-phosphate synthase (glutamine-hydrolyzing) (EC 6.3.5.5). Genes: carA (Spea_3075, A8H755)
  hydrogencarbonate + L-glutamine + 2 ATP + H2O = carbamoyl phosphate + L-glutamate + 2 ADP + phosphate + 2 H(+) [RHEA:18633]
  L-glutamine + H2O = L-glutamate + NH4(+) [RHEA:15889]
Step 1 of 1: carbamoyl-phosphate synthase (glutamine-hydrolyzing) (EC 6.3.5.5); carbamoyl-phosphate synthase (ammonia) (EC 6.3.4.16). Genes: carB (Spea_3074, A8H754)
  hydrogencarbonate + L-glutamine + 2 ATP + H2O = carbamoyl phosphate + L-glutamate + 2 ADP + phosphate + 2 H(+) [RHEA:18633]
  hydrogencarbonate + NH4(+) + 2 ATP = carbamoyl phosphate + 2 ADP + phosphate + 2 H(+) [RHEA:18029]
